Coenzyme A biosynthesis in Psychrobacter piscatorii

Class: Cofactor biosynthesis. Proteins placed by automatic annotation (unreviewed entries).

Sub-pathway: CoA from (R)-pantothenate
Step 1 of 5: pantothenate kinase (EC 2.7.1.33). Genes: coaX (AS194_07410, A0A0T6DSS3)
  (R)-pantothenate + ATP = (R)-4'-phosphopantothenate + ADP + H(+) [RHEA:16373]
Step 3 of 5: phosphopantothenoylcysteine decarboxylase (EC 4.1.1.36); phosphopantothenate--cysteine ligase (CTP) (EC 6.3.2.5). Genes: coaBC (AS194_02395, A0A0T6DQF8)
  N-[(R)-4-phosphopantothenoyl]-L-cysteine + H(+) = (R)-4'-phosphopantetheine + CO2 [RHEA:16793]
  (R)-4'-phosphopantothenate + L-cysteine + CTP = N-[(R)-4-phosphopantothenoyl]-L-cysteine + CMP + diphosphate + H(+) [RHEA:19397]
Step 4 of 5: pantetheine-phosphate adenylyltransferase (EC 2.7.7.3). Genes: coaD (AS194_07515, A0A0T6DRY3)
  (R)-4'-phosphopantetheine + ATP + H(+) = 3'-dephospho-CoA + diphosphate [RHEA:19801]
Step 5 of 5: dephospho-CoA kinase (EC 2.7.1.24). Genes: coaE (AS194_03730, A0A0T6DUU9)
  3'-dephospho-CoA + ATP = ADP + CoA + H(+) [RHEA:18245]
